MapMan bin: RNA processing > RNA surveillance > exosome complex > EXO9 core complex > component MTR3/RRP41L
Species: Carica papaya
Database: MapMan bin assignment (PLAZA 5.0)
Identifier: 16.4.1.1.9
Parent bin: RNA processing > RNA surveillance > exosome complex > EXO9 core complex

Genes assigned to this bin (1):
- Cpa.g.sc65.7
